# RNA processing > pre-mRNA splicing > U6-associated LSm accessory ribonucleoprotein complex > component LSm7

Organism: Triticum dicoccoides
Source: MapMan bin assignment (PLAZA 5.0)

Genes assigned to this bin (4):
- LOC119331132 (sm-like protein LSM7)
- LOC119337252 (sm-like protein LSM7)
- TRIDC2AG074130
- TRIDC2BG080800

Identifier: 16.2.3.7
Parent bin: RNA processing > pre-mRNA splicing > U6-associated LSm accessory ribonucleoprotein complex
